3-methylbutanol biosynthesis (engineered) in Candidatus Gallimonas intestinavium
Subsystem of SRR22360817_bin.21 (ParkinsonLab/Chicken_microbiome), a genome-scale metabolic model of Candidatus Gallimonas intestinavium. It holds 20 reactions and 8 genes.

reaction | equation | compartment | EC | gene rule | PMID
Ethanol:NAD+ oxidoreductase | NAD + Ethanol ⇌ H+ + NADH + Acetaldehyde | cytosol | 1.1.1.1 | k141_117387_245_1408 or k141_140262_225_1304 | -
(2R,3S)-3-methylmalate:NAD+ oxidoreductase | NAD + D-erythro-3-Methylmalate → CO2 + NADH + 2-Oxobutyrate | cytosol | 1.1.1.85 | k141_63509_4897_3824 | -
Glycerol:NAD+ oxidoreductase | NAD + Glycerol ⇌ H+ + NADH + D-Glyceraldehyde | cytosol | 1.1.1.21, 1.1.1.139 | k141_111721_4586_5674 or k141_117387_245_1408 or k141_140262_225_1304 or k141_21170_1177_215 or k141_21388_7466_8356 or k141_24651_2257_1502 | -
Retinol:NAD+ oxidoreductase | NAD + Retinol ⇌ H+ + NADH + Retinal | cytosol | 1.1.1.1 | k141_117387_245_1408 or k141_140262_225_1304 | -
Propane-1,3-diol:NAD+ 1-oxidoreductase | H+ + NADH + Propanal ⇌ NAD + Optal | cytosol | 1.1.1.202 | k141_117387_245_1408 or k141_140262_228_1295 | -
Phenylethylalcohol:NAD+ oxidoreductase | NAD + 2-phenylethanol ⇌ H+ + NADH + alpha-Tolualdehyde | cytosol | 1.1.1.1 | k141_117387_245_1408 or k141_140262_225_1304 | -
4-Hydroxyphenylethanol:NAD+ oxidoreductase | NAD + Tyrosol ⇌ H+ + NADH + 4-Hydroxyphenylacetaldehyde | cytosol | 1.1.1.1 | k141_117387_245_1408 or k141_140262_225_1304 | -
3-Isopropylmalate:NAD+ oxidoreductase | NAD + 3-Isopropylmalate ⇌ H+ + NADH + 2-isopropyl-3-oxosuccinate | cytosol | 1.1.1.85 | k141_63509_4897_3824 | -
rxn03282 | NAD + 5beta-Cholestane-3alpha,7alpha,26-triol ⇌ H+ + NADH + 3alpha,7alpha-Dihydroxy-5beta-cholestan-26-al | cytosol | 1.1.1.1 | k141_117387_245_1408 or k141_140262_225_1304 | -
3,4-Dihydroxyphenylethyleneglycol:NAD+ oxidoreductase | NAD + 3,4-Dihydroxyphenylethyleneglycol ⇌ H+ + NADH + 3,4-Dihydroxymandelaldehyde | cytosol | 1.1.1.1 | k141_117387_245_1408 or k141_140262_225_1304 | -
3-Methylbutanol:NAD(P) oxidoreductase | NAD + Isoamyl alcohol ⇌ H+ + NADH + 3-Methylbutanal | cytosol | 1.1.1.1 | k141_117387_245_1408 or k141_140262_225_1304 | -
1-hydroxymethylnaphthalene:NAD+ oxidoreductase | NAD + 1-Naphthalenemethanol ⇌ H+ + NADH + 1-Naphthaldehyde | cytosol | 1.1.1.1 | k141_117387_245_1408 or k141_140262_225_1304 | -
(2-naphthyl)methanol:NAD+ oxidoreductase | NAD + (2-Naphthyl)methanol ⇌ H+ + NADH + 2-Naphthaldehyde | cytosol | 1.1.1.1 | k141_117387_245_1408 or k141_140262_225_1304 | -
Trichloroethanol:NAD+ oxidoreductase | H+ + NADH + Chloral hydrate → H2O + NAD + Trichloroethanol | cytosol | 1.1.1.1 | k141_117387_245_1408 or k141_140262_225_1304 | -
3-isopropylmalate dehydrogenase | NAD + 3-Isopropylmalate → CO2 + NADH + 4MOP | cytosol | 1.1.1.85 | k141_63509_4897_3824 | -
alcophosphamide:NAD+ oxidoreductase | H+ + NADH + Aldophosphamide ⇌ NAD + Alcophosphamide | cytosol | 1.1.1.1 | k141_117387_245_1408 or k141_140262_225_1304 | -
2-phenyl-1,3-propanediol monocarbamate:NAD+ oxidoreductase | NAD + 2-Phenyl-1,3-propanediol monocarbamate ⇌ H+ + NADH + 3-Carbamoyl-2-phenylpropionaldehyde | cytosol | 1.1.1.1 | k141_117387_245_1408 or k141_140262_225_1304 | -
4-hydroxy-5-phenyltetrahydro-1,3-oxazin-2-one:NAD+ oxidoreductase | NAD + 4-Hydroxy-5-phenyltetrahydro-1,3-oxazin-2-one ⇌ H+ + NADH + 5-Phenyl-1,3-oxazinane-2,4-dione | cytosol | 1.1.1.1 | k141_117387_245_1408 or k141_140262_225_1304 | -
trans-3-Chloro-2-propene-1-ol:NAD+ oxidoreductase | NAD + trans-3-Chloro-2-propene-1-ol ⇌ H+ + NADH + 3-Chloroallyl aldehyde | cytosol | 1.1.1.1 | k141_117387_245_1408 or k141_140262_225_1304 | -
cis-3-Chloro-2-propene-1-ol:NAD+ oxidoreductase | NAD + cis-3-Chloro-2-propene-1-ol ⇌ H+ + NADH + cis-3-Chloroallyl aldehyde | cytosol | 1.1.1.1 | k141_117387_245_1408 or k141_140262_225_1304 | -

Genes: k141_117387_245_1408, k141_140262_225_1304, k141_63509_4897_3824, k141_111721_4586_5674, k141_21170_1177_215, k141_21388_7466_8356, k141_24651_2257_1502, k141_140262_228_1295